RNA polymerase - Corynebacterium confusum
KEGG pathway ccou03020
Organism: Corynebacterium confusum (Prokaryotes > Bacteria > Actinomycetota > Corynebacterium)
Genes are placed on KEGG's reference pathway by orthology. The organism may not use every step.
Class: Genetic Information Processing > Transcription

Genes
* rpoB (CCONF_01810): DNA-directed RNA polymerase subunit beta [K03043; EC 2.7.7.6]
* rpoC (CCONF_01815): DNA-directed RNA polymerase subunit beta' [K03046; EC 2.7.7.6]
* rpoA (CCONF_02150): DNA-directed RNA polymerase subunit alpha [K03040; EC 2.7.7.6]
* rpoZ (CCONF_06415): DNA-directed RNA polymerase subunit omega [K03060; EC 2.7.7.6]
